RNA biosynthesis > RNA polymerase I-dependent transcription > transcription initiation factor (CCG/MEE12)
Anthoceros agrestis, MapMan bin assignment (PLAZA 5.0)

Identifier: 15.2.3
Parent bin: RNA biosynthesis > RNA polymerase I-dependent transcription

Genes assigned to this bin (4):
AagrBONN_evm.TU.Sc2ySwM_117.2968, AagrBONN_evm.TU.Sc2ySwM_362.1334, AagrBONN_evm.TU.Sc2ySwM_362.1335, AagrBONN_evm.TU.Sc2ySwM_369.75
